A KEGG organism pathway
Organism: Bifidobacterium longum subsp. longum KACC 91563 (Prokaryotes > Bacteria > Actinomycetota > Bifidobacterium)
Derived from the reference map by orthology, which does not show that the pathway is active here.

Interactions and regulation (reference wiring, genes placed by orthology)
* Orthophosphate is linked to the complex of BLNIAS_02368 [pstB] + BLNIAS_02369 [pstA] + BLNIAS_02371 [pstC] + BLNIAS_02373 [pstS] (relation type not given).
* L-Glutamate is linked to the complex of BLNIAS_00740 [gluA] + hisM2 + BLNIAS_00743 [gluC] + hisJ1/BLNIAS_01197 [gluB] (relation type not given).
* Maltose/Maltodextrin is linked to malK (relation type not given).
* Galactose oligosaccharide/Cyclomaltodextrin/Maltodextrin is linked to malK (relation type not given).
* L-Valine/L-Leucine/L-Isoleucine is linked to the complex of BLNIAS_00536 [livF] + BLNIAS_00534 [livG] + BLNIAS_00533 [livM] + BLNIAS_00532 [livH] + BLNIAS_00530 [livK] (relation type not given).
* Melibiose/Raffinose/Isomaltotriose is linked to the complex of malK + BLNIAS_00509 [msmG] group (BLNIAS_00509 [msmG], BLNIAS_02629 [msmG], BLNIAS_02931 [msmG], BLNIAS_02943 [msmG]) + BLNIAS_00508 [msmF] group (BLNIAS_00508 [msmF], BLNIAS_02631 [msmF], BLNIAS_02930 [msmF], BLNIAS_02941 [msmF]) + BLNIAS_00507 [msmE] group (BLNIAS_00507 [msmE], BLNIAS_02624 [msmE], BLNIAS_02929 [msmE], BLNIAS_02936 [msmE], BLNIAS_02938 [msmE]) (relation type not given).
* Mannitol/D-Sorbitol is linked to malK (relation type not given).
* D-Methionine is linked to the complex of BLNIAS_01794 [metN] + BLNIAS_01792 [metI] + BLNIAS_01795 [metQ] (relation type not given).
* Sucrose/Maltose/alpha,alpha-Trehalose is linked to malK (relation type not given).
* Oligopeptide is linked to the complex of BLNIAS_01092 [oppF] + BLNIAS_01091 [oppC] + BLNIAS_01090 [oppB] + BLNIAS_01087 [oppA]/BLNIAS_01589 [oppA] (relation type not given).
* Cellobiose is linked to malK (relation type not given).
* alpha-1,5-L-Arabinobiose/alpha-1,5-L-Arabinotriose/alpha-1,5-L-Arabinotetraose is linked to malK (relation type not given).
* Chitobiose is linked to the complex of BLNIAS_00796 [dasC] + malK (relation type not given).
* D-Glucose/D-Mannose is linked to malK (relation type not given).
* D-Galactofuranose is linked to the complex of BLNIAS_00758 [ytfQ] + BLNIAS_00760 [ytfR] + BLNIAS_00762 [ytfT]/BLNIAS_00763 [ytfT] (relation type not given).
* Biotin is linked to the complex of BLNIAS_00783 [bioM] + BLNIAS_00198 [bioY] (relation type not given).
* Biotin is linked to the complex of cbiQ2/BLNIAS_01328 [ecfT] + BLNIAS_00198 [bioY] (relation type not given).

Genes
* BLNIAS_00534: branched-chain amino acid ABC transporter ATP-binding protein [K01995]
* BLNIAS_00536: branched-chain amino acid ABC transporter ATP-binding protein [K01996]
* BLNIAS_00532: branched-chain amino acid ABC transporter permease [K01997]
* BLNIAS_00533: branched-chain amino acid ABC transporter permease [K01998]
* BLNIAS_00530: branched-chain amino acid ABC transporter substrate-binding protein [K01999]
* BLNIAS_02368: phosphate ABC transporter ATP-binding protein [K02036; EC 7.3.2.1]
* BLNIAS_02371: phosphate ABC transporter permease [K02037]
* BLNIAS_02369: phosphate ABC transporter permease [K02038]
* BLNIAS_02373: phosphate ABC transporter substrate-binding protein [K02040]
* BLNIAS_01794: metal ABC transporter ATP-binding protein [K02071]
* BLNIAS_01792: metal ABC transporter permease [K02072]
* BLNIAS_01795: metal ABC transporter substrate-binding protein [K02073]
* BLNIAS_00198: hypothetical protein [K03523]
* BLNIAS_02153: cell division protein [K09811]
* ftsE (BLNIAS_02154): FtsE-like ATP binding protein involved in cell division [K09812]
* hisJ1 (BLNIAS_00742): amino acid ABC transporter periplasmic protein [K10005]
* BLNIAS_01197: solute binding protein of ABC transporter system [K10005]
* BLNIAS_00743: glutamate ABC transporter permease [K10006]
* hisM2 (BLNIAS_00744): hism2 [K10007]
* BLNIAS_00740: glutamate ABC transporter ATP-binding protein [K10008; EC 7.4.2.1]
* malK (BLNIAS_02899): sugar ABC transporter ATPase [K10112; EC 7.5.2.-]
* BLNIAS_00507: MalE-type ABC sugar transport system periplasmic component [K10117]
* BLNIAS_02624: family 1 extracellular solute-binding protein [K10117]
* BLNIAS_02929: MalE-type ABC sugar transport system periplasmic component [K10117]
* BLNIAS_02936: MalE-type ABC sugar transport system periplasmic component [K10117]
* BLNIAS_02938: ABC transporter substrate-binding protein [K10117]
* BLNIAS_00508: ABC transporter permease [K10118]
* BLNIAS_02631: sugar ABC transporter permease [K10118]
* BLNIAS_02930: sugar ABC transporter permease [K10118]
* BLNIAS_02941: ABC transporter permease [K10118]
* BLNIAS_00509: sugar ABC transporter permease [K10119]
* BLNIAS_02629: sugar ABC transporter permease [K10119]
* BLNIAS_02931: sugar ABC transporter permease [K10119]
* BLNIAS_02943: ABC transporter permease [K10119]
* BLNIAS_00483: sugar ABC transporter substrate-binding protein [K10546]
* BLNIAS_00487: sugar ABC transporter permease [K10547]
* BLNIAS_00485: sugar ABC transporter ATP-binding protein [K10548; EC 7.5.2.-]
* BLNIAS_00760: sugar ABC transporter ATP-binding protein [K10820; EC 7.5.2.9]
* BLNIAS_01092: dipeptide ABC transporter ATP-binding protein [K10823]
* BLNIAS_01087: family 5 extracellular solute-binding protein [K15580]
* BLNIAS_01589: family 5 extracellular solute-binding protein [K15580]
* BLNIAS_01090: dipeptide ABC transporter permease [K15581]
* BLNIAS_01091: dipeptide ABC transporter permease [K15582]
* mdlB1 (BLNIAS_02295): mdlb1 [K16014]
* BLNIAS_00783: ABC transporter ATP-binding protein [K16784; EC 7.6.2.-]
* BLNIAS_01328: ABC transporter permease [K16785]
* cbiQ2 (BLNIAS_01969): cbiq2 [K16785]
* BLNIAS_00796: abc-type sugar transport system permease component [K17331]
* mdlB2 (BLNIAS_00043): multidrug ABC transporter ATPase\/permease [K18887]
* BLNIAS_00631: ABC transporter ATP-binding protein [K18887]
* BLNIAS_00045: ABC transporter permease [K18888]
* BLNIAS_00632: ABC transporter ATP-binding protein [K18888]
* mdlB4 (BLNIAS_00072): mdlb4 [K18889]
* BLNIAS_00074: ABC transporter permease [K18890]
* BLNIAS_00758: D-ribose ABC transporter substrate-binding protein [K23508]
* BLNIAS_00762: sugar ABC transporter permease [K23509]
* BLNIAS_00763: sugar ABC transporter permease [K23509]

The pathway described above: ABC transporters - Bifidobacterium longum subsp. longum KACC 91563
KEGG pathway blk02010
Class: Environmental Information Processing > Membrane transport

The ATP-binding cassette (ABC) transporters form one of the largest known protein families, and are widespread in bacteria, archaea, and eukaryotes. They couple ATP hydrolysis to active transport of a wide variety of substrates such as ions, sugars, lipids, sterols, peptides, proteins, and drugs. The structure of a prokaryotic ABC transporter usually consists of three components; typically two integral membrane proteins each having six transmembrane segments, two peripheral proteins that bind and hydrolyze ATP, and a periplasmic (or lipoprotein) substrate-binding protein. Many of the genes for the three components form operons as in fact observed in many bacterial and archaeal genomes. On the other hand, in a typical eukaryotic ABC transporter, the membrane spanning protein and the ATP-binding protein are fused, forming a multi-domain protein with the membrane-spanning domain (MSD) and the nucleotide-binding domain (NBD).
